Rragd
Organism: Mus musculus (translated from human by orthology)
Identifier: B1AWT2

Regulation collected from pathway and interaction resources:
Flcn (Folliculin) activates Rragd [SIGNOR; PMID 24095279]
Epas1 (Endothelial PAS domain-containing protein 1) regulates transcription of Rragd [PAZAR; PMID 20061373]
Foxp3 (Forkhead box protein P3) regulates transcription of Rragd [HTRIdb; PMID 20554955]
Binding partners, no direction known: Rraga [HINT, IntAct, Lit-BM-17, SPIKE, Wang; PMID 11073942, 22424946, 25561175, 33961781, 26186194, 16189514]; Rragb [HINT, HPRD, InnateDB, IntAct, KEGG, SPIKE, Wang; PMID 11073942, 18497260, 20381137, 22424946, 33961781, 17145710]